Organism: Kytococcus sedentarius DSM 20547, genome GCF_000023925.1 (Actinomycetota); 13 of 15 orthologous groups of one pathway present.

- AccA, Acetyl-CoA carboxylase alpha subunit (COG0825; EC 6.4.1.2): KSED_RS02735 (WP_012802053.1, 482 aa)
  hydrogencarbonate + acetyl-CoA + ATP = malonyl-CoA + ADP + phosphate + H(+)
- AccB, Biotin carboxyl carrier protein (COG0511): KSED_RS13125 (WP_015780558.1, 72 aa)
- AccD, Acetyl-CoA carboxylase beta subunit (COG0777; EC 6.4.1.2): KSED_RS02735 (WP_012802053.1, 482 aa)
  hydrogencarbonate + acetyl-CoA + ATP = malonyl-CoA + ADP + phosphate + H(+)
- FabD, Malonyl CoA-acyl carrier protein transacylase (COG0331; EC 2.3.1.39): KSED_RS05870 (WP_015779185.1, 396 aa)
  holo-[ACP] + malonyl-CoA = malonyl-[ACP] + CoA
- FabH, 3-oxoacyl-[acyl-carrier-protein] synthase III (COG0332; EC 2.3.1.41;EC 2.3.1.180): KSED_RS03455 (WP_012802190.1, 340 aa), KSED_RS05865 (WP_015779184.1, 320 aa)
  a fatty acyl-[ACP] + malonyl-[ACP] + H(+) = a 3-oxoacyl-[ACP] + holo-[ACP] + CO2; malonyl-[ACP] + acetyl-CoA + H(+) = 3-oxobutanoyl-[ACP] + CO2 + CoA
- FabG, 3-oxoacyl-[acyl-carrier-protein] reductase (COG1028; EC 1.1.1.100): KSED_RS00355 (WP_041290998.1, 503 aa), KSED_RS02530 (WP_012802014.1, 267 aa), KSED_RS02675 (WP_012802041.1, 303 aa), KSED_RS03100 (WP_012802122.1, 240 aa), KSED_RS05035 (WP_015779021.1, 263 aa), KSED_RS06590 (WP_015779324.1, 237 aa), KSED_RS09675 (WP_015779914.1, 256 aa), KSED_RS10410 (WP_015780049.1, 495 aa), KSED_RS10730 (WP_015780108.1, 273 aa), KSED_RS12460 (WP_015780437.1, 274 aa)
  a (3R)-hydroxyacyl-[ACP] + NADP(+) = a 3-oxoacyl-[ACP] + NADPH + H(+)
- FabI, Enoyl-[acyl-carrier-protein] reductase (COG0623; EC 1.3.1.9): KSED_RS06595 (WP_015779325.1, 260 aa)
  a 2,3-saturated acyl-[ACP] + NAD(+) = a (2E)-enoyl-[ACP] + NADH + H(+)
- FabB, 3-oxoacyl-[acyl-carrier-protein] synthase (COG0304; EC 2.3.1.41): KSED_RS05855 (WP_015779182.1, 412 aa)
  a fatty acyl-[ACP] + malonyl-[ACP] + H(+) = a 3-oxoacyl-[ACP] + holo-[ACP] + CO2
- PaaJ, Acetyl-CoA acetyltransferase (COG0183; EC 2.3.1.9): KSED_RS03435 (WP_012802186.1, 407 aa), KSED_RS04605 (WP_012802404.1, 400 aa), KSED_RS10415 (WP_015780050.1, 436 aa), KSED_RS11365 (WP_115306839.1, 397 aa)
  2 acetyl-CoA = acetoacetyl-CoA + CoA
- FadB, 3-hydroxyacyl-CoA dehydrogenase (COG1250; EC 1.1.1.35): KSED_RS00920 (WP_012801698.1, 453 aa), KSED_RS08885 (WP_015779757.1, 557 aa), KSED_RS12800 (WP_015780495.1, 299 aa)
  a (3S)-3-hydroxyacyl-CoA + NAD(+) = a 3-oxoacyl-CoA + NADH + H(+)
- CaiD, Enoyl-CoA hydratase/carnithine racemase (COG1024; EC 4.2.1.17;EC 4.2.1.149): KSED_RS00735 (WP_012801660.1, 359 aa), KSED_RS04060 (WP_012802306.1, 270 aa), KSED_RS04680 (WP_012802419.1, 268 aa), KSED_RS09365 (WP_015779851.1, 280 aa), KSED_RS09515 (WP_015779883.1, 271 aa)
  (1) a 4-saturated-(3S)-3-hydroxyacyl-CoA = a (3E)-enoyl-CoA + H2O. (2) a (3S)-3-hydroxyacyl-CoA = a (2E)-enoyl-CoA + H2O; (R)-carnitinyl-CoA = crotonobetainyl-CoA + H2O
- CaiA, Acyl-CoA dehydrogenase (COG1960; EC 1.3.99.-): KSED_RS03975 (WP_012802290.1, 394 aa), KSED_RS04095 (WP_012802313.1, 389 aa), KSED_RS10425 (WP_015780052.1, 663 aa), KSED_RS10725 (WP_015780107.1, 391 aa), KSED_RS12940 (WP_015780521.1, 617 aa)
- AcpP, Acyl carrier protein (COG0236): KSED_RS05860 (WP_015779183.1, 82 aa)
Not found in this genome: AccC (COG0439), FabA (COG0764)

Pathway or system: Fatty acids biosynthesis.
